Urate degradation in Dichanthelium oligosanthes

Class: Purine metabolism. Proteins placed by automatic annotation (unreviewed entries).

Sub-pathway: (S)-allantoin from urate
Step 1 of 3: factor independent urate hydroxylase (EC 1.7.3.3). Genes: BAE44_0008289 (A0A1E5W012)
  urate + O2 + H2O = 5-hydroxyisourate + H2O2 [RHEA:21368]
